Histidine metabolism - Leuconostoc kimchii
KEGG pathway lki00340
Organism: Leuconostoc kimchii (Prokaryotes > Bacteria > Bacilli > Leuconostoc)
Derived from the reference map by orthology, which does not show that the pathway is active here.
Only part of this genome's gene assignments is listed here.
Class: Metabolism > Amino acid metabolism

[Histidine biosynthesis, PRPP => histidine (module M00026, partly present)]
(1) 5-Phospho-alpha-D-ribose 1-diphosphate <=> 1-(5-Phospho-D-ribosyl)-ATP. 1-(5-Phospho-D-ribosyl)-ATP + Diphosphate <=> ATP + 5-Phospho-alpha-D-ribose 1-diphosphate (R01071, EC 2.4.2.17). Catalysed by ATP phosphoribosyltransferase: LKI_08165.
(2) 1-(5-Phospho-D-ribosyl)-ATP => Phosphoribosyl-AMP. 1-(5-Phospho-D-ribosyl)-ATP + H2O <=> Phosphoribosyl-AMP + Diphosphate (R04035, EC 3.6.1.31). Catalysed by phosphoribosyl-ATP pyrophosphohydrolase: LKI_08200.
(3) Phosphoribosyl-AMP => 5-(5-Phospho-D-ribosylaminoformimino)-1-(5-phosphoribosyl)-imidazole-4-carboxamide. Reaction R04037.
(4) 5-(5-Phospho-D-ribosylaminoformimino)-1-(5-phosphoribosyl)-imidazole-4-carboxamide <=> N-(5'-Phospho-D-1'-ribulosylformimino)-5-amino-1-(5''-phospho-D-ribosyl)-4-imidazolecarboxamide (R04640, EC 5.3.1.16). Catalysed by phosphoribosylformimino-5-aminoimidazole carboxamide ribotide isomerase: LKI_08185.
(5) N-(5'-Phospho-D-1'-ribulosylformimino)-5-amino-1-(5''-phospho-D-ribosyl)-4-imidazolecarboxamide => D-erythro-1-(Imidazol-4-yl)glycerol 3-phosphate. N-(5'-Phospho-D-1'-ribulosylformimino)-5-amino-1-(5''-phospho-D-ribosyl)-4-imidazolecarboxamide + L-Glutamine <=> D-erythro-1-(Imidazol-4-yl)glycerol 3-phosphate + 1-(5'-Phosphoribosyl)-5-amino-4-imidazolecarboxamide + L-Glutamate (R04558, EC 4.3.2.10). Catalysed by imidazole glycerol-phosphate synthase subunit HisF: LKI_08190; imidazole glycerol-phosphate synthase subunit HisH: LKI_08180.
(6) D-erythro-1-(Imidazol-4-yl)glycerol 3-phosphate => 3-(Imidazol-4-yl)-2-oxopropyl phosphate. D-erythro-1-(Imidazol-4-yl)glycerol 3-phosphate <=> 3-(Imidazol-4-yl)-2-oxopropyl phosphate + H2O (R03457, EC 4.2.1.19). Catalysed by imidazoleglycerol-phosphate dehydratase: LKI_08175.
(7) 3-(Imidazol-4-yl)-2-oxopropyl phosphate <=> L-Histidinol phosphate. L-Histidinol phosphate + 2-Oxoglutarate <=> 3-(Imidazol-4-yl)-2-oxopropyl phosphate + L-Glutamate (R03243, EC 2.6.1.9). Catalysed by histidinol-phosphate aminotransferase: LKI_08205.
(8) L-Histidinol phosphate => L-Histidinol. L-Histidinol phosphate + H2O <=> L-Histidinol + Orthophosphate (R03013, EC 3.1.3.15). Catalysed by histidinol-phosphatase (PHP family): LKI_08160.
(9) L-Histidinol => L-Histidinal. L-Histidinol + NAD+ <=> L-Histidinal + NADH + H+ (R03012, EC 1.1.1.23). Catalysed by histidinol dehydrogenase: LKI_08170.
(10) L-Histidinal => L-Histidine. L-Histidinal + H2O + NAD+ <=> L-Histidine + NADH + H+ (R01163, EC 1.1.1.23). Catalysed by histidinol dehydrogenase: LKI_08170.

[Further reactions]
  L-Glutamate + L-Cysteine => gamma-L-Glutamyl-L-cysteine. ATP + L-Glutamate + L-Cysteine <=> ADP + Orthophosphate + gamma-L-Glutamyl-L-cysteine (R00894, EC 6.3.2.2). Catalysed by glutamate---cysteine ligase: LKI_03690.
